A KEGG organism pathway
Organism: Xenopus tropicalis (tropical clawed frog) (Eukaryotes > Animals > Amphibians > Anura)
The steps and any description are KEGG's general ones. This genome's genes are matched to them by orthology.

[Interactions and regulation (reference wiring, genes placed by orthology)]
  atm activates chek2 and tp53 by phosphorylation.
  chek2 activates tp53 by phosphorylation.
  tp53 activates mdm2.
  tp53 induces expression of cdkn1a, rprm, gadd45g/gadd45a/gadd45b, gtse1, fas, pidd1, tnfrsf10b, bax, tp53i3/ei24, perp, zmat3, siah1, serpine1, adgrb1, cd82, thbs1, serpinb5, ddb2, rrm2/rrm2.2/rrm2b, sesn1/sesn3/sesn2, pten, tsc2, steap3, mdm2, cop1, rchy1, ccng1/ccng2, ppm1d, tp73, siva1, aifm2 and znf385a.
  cdkn1a inhibits the complex of cdk4/cdk6 + ccnd1/ccndx/ccnd2 and the complex of cdk2 + ccne1/ccne2.
  gadd45g/gadd45a/gadd45b inhibits the complex of cdk1 + ccnb1.2 group (ccnb1.2, ccnb1, ccnb2, ccnb5).
  tnfrsf10b acts indirectly on casp8.
  casp8 activates casp3.2/casp3.
  siva1 inhibits bcl2l1 and bcl2.
  bcl2 inhibits bax.
  bcl2l1 inhibits bax.
  siah1 acts indirectly on cyct/cycs.
  cyct/cycs activates casp9.
  casp9 activates casp3.2/casp3.
  atr activates chek1 and tp53 by phosphorylation.
  chek1 activates tp53 by phosphorylation.
  bid acts indirectly on cyct/cycs.
  apaf1 activates casp9.
  mdm4 activates mdm2.
  mdm4 inhibits tp53.
  ppp1r13l inhibits tp53.

[Genes]
  atm (100490767): serine-protein kinase ATM isoform X1 [K04728; EC 2.7.11.1]
  chek2 (100144952): serine/threonine-protein kinase Chk2 [K06641; EC 2.7.11.1]
  atr (100495593): serine/threonine-protein kinase ATR isoform X1 [K06640; EC 2.7.11.1]
  chek1 (100038224): serine/threonine-protein kinase Chk1 [K02216; EC 2.7.11.1]
  gorab (100485483): RAB6-interacting golgin isoform X1 [K19748]
  mdm2 (394853): E3 ubiquitin-protein ligase Mdm2 isoform 1 [K06643; EC 2.3.2.27]
  mdm4 (100216294): protein Mdm4 [K10127]
  tp53 (431679): cellular tumor antigen p53 [K04451]
  ppp1r13l (733947): relA-associated inhibitor [K27356]
  cdkn1a (100038054): cyclin-dependent kinase inhibitor 1 isoform X1 [K06625]
  ccnd1 (448045): G1/S-specific cyclin-D1 [K04503]
  ccndx (548862): cyclin Dx [K04503]
  ccnd2 (100038071): G1/S-specific cyclin-D2 [K10151]
  cdk4 (549496): cyclin-dependent kinase 4 [K02089; EC 2.7.11.22]
  cdk6 (100489734): cyclin-dependent kinase 6 [K02091; EC 2.7.11.22]
  ccne1 (549082): G1/S-specific cyclin-E1 [K06626]
  ccne2 (549021): G1/S-specific cyclin-E2 [K06626]
  cdk2 (493498): cyclin-dependent kinase 2 [K02206; EC 2.7.11.22]
  rprm (100135025): reprimo, TP53 dependent G2 arrest mediator homolog [K10128]
  ccnb1.2 (394726): cyclin B1 [K05868]
  ccnb1 (100101736): G2/mitotic-specific cyclin-B1 [K05868]
  ccnb2 (100270772): cyclin B2 [K21770]
  ccnb5 (394448): cyclin B5 [K21770]
  cdk1 (394503): cyclin-dependent kinase 1 [K02087; EC 2.7.11.22, 2.7.11.23]
  gadd45g (448442): growth arrest and DNA damage-inducible protein GADD45 gamma [K04402]
  gadd45a (548905): growth arrest and DNA damage-inducible protein GADD45 alpha [K04402]
  gadd45b (100487013): growth arrest and DNA damage-inducible protein GADD45 beta [K04402]
  gtse1 (448634): G2 and S phase-expressed protein 1 [K10129]
  znf385a (100492172): zinc finger protein 385A isoform X2 [K26543]
  fas (100124750): tumor necrosis factor receptor superfamily member 6 precursor [K04390]
  pidd1 (100488788): p53-induced death domain-containing protein 1 isoform X1 [K10130]
  tnfrsf10b (448240): tumor necrosis factor receptor superfamily member 10A precursor [K04722]
  casp8 (100495471): caspase-8 [K04398; EC 3.4.22.61]
  bid (100036674): BH3 interacting domain death agonist [K04726]
  bax (394793): apoptosis regulator BAX [K02159]
  siva1 (733962): apoptosis regulatory protein Siva [K22744]
  bcl2l1 (447991): BCL2 like 1 [K04570]
  bcl2 (100485267): apoptosis regulator Bcl-2 [K02161]
  tp53i3 (779670): quinone oxidoreductase PIG3 [K10133; EC 1.6.5.5]
  ei24 (549941): etoposide-induced protein 2.4 homolog [K10134]
  perp (548916): p53 apoptosis effector related to PMP-22 isoform 1 [K10136]
  zmat3 (549898): zinc finger matrin-type protein 3 [K10137]
  siah1 (548553): E3 ubiquitin-protein ligase SIAH1 [K04506; EC 2.3.2.27]
  cyct (493538): cytochrome c, somatic [K08738]
  cycs (394490): cytochrome c, testis-specific [K08738]
  apaf1 (100127738): apoptotic protease-activating factor 1 [K02084]
  casp9 (100144708): caspase-9 [K04399; EC 3.4.22.62]
  casp3.2 (100151728): caspase-3 [K02187; EC 3.4.22.56]
  casp3 (100486222): caspase-3 isoform X2 [K02187; EC 3.4.22.56]
  aifm2 (100216030): apoptosis-inducing factor 2 [K22745]
  igf1 (100486334): insulin-like growth factor I [K05459]
  serpine1 (100127732): plasminogen activator inhibitor 1 [K03982]
  adgrb1 (100492219): adhesion G protein-coupled receptor B1 isoform X5 [K04596]
  cd82 (394799): CD82 antigen [K06509]
  thbs1 (100170153): thrombospondin-1 [K16857]
  serpinb5 (496735): serpin B5 [K10139]
  ddb2 (493565): DNA damage-binding protein 2 [K10140]
  rrm2 (394645): ribonucleotide reductase M2, gene 1 [K10808; EC 1.17.4.1]
  rrm2.2 (493274): ribonucleoside-diphosphate reductase subunit M2 [K10808; EC 1.17.4.1]
  rrm2b (100144925): ribonucleoside-diphosphate reductase subunit M2 B [K10808; EC 1.17.4.1]
  sesn1 (100170187): sestrin-1 [K10141]
  sesn3 (100038137): sestrin-3 [K10141]
  sesn2 (733499): sestrin-2 [K20394]
  pten (100144716): phosphatidylinositol 3,4,5-trisphosphate 3-phosphatase and dual-specificity protein phosphatase PTEN [K01110; EC 3.1.3.16, 3.1.3.48, 3.1.3.67]
  tsc2 (100170546): tuberin [K07207]
  steap3 (100496101): metalloreductase STEAP3 isoform X1 [K10142; EC 1.16.1.-]
  cop1 (548953): E3 ubiquitin-protein ligase COP1 [K10143; EC 2.3.2.27]
  rchy1 (496979): RING finger and CHY zinc finger domain-containing protein 1 [K10144; EC 2.3.2.27]
  ccng1 (448326): cyclin-G1 [K10145]
  ccng2 (549201): cyclin-G2 [K10146]
  ppm1d (100489786): protein phosphatase 1D [K10147; EC 3.1.3.16]
  tp73 (100496308): tumor protein p73 isoform X1 [K10148]

The pathway described above: p53 signaling pathway - Xenopus tropicalis (tropical clawed frog)
KEGG pathway xtr04115
Class: Cellular Processes > Cell growth and death

p53 activation is induced by a number of stress signals, including DNA damage, oxidative stress and activated oncogenes. The p53 protein is employed as a transcriptional activator of p53-regulated genes. This results in three major outputs; cell cycle arrest, cellular senescence or apoptosis. Other p53-regulated gene functions communicate with adjacent cells, repair the damaged DNA or set up positive and negative feedback loops that enhance or attenuate the functions of the p53 protein and integrate these stress responses with other signal transduction pathways.

[Related pathways]
  Cell cycle; Apoptosis; Cellular senescence

[References]
  Levine AJ et al. The P53 pathway: what questions remain to be explored? Cell Death Differ 13:1027-36 (2006) doi:10.1038/sj.cdd.4401910
  Harris SL and Levine AJ. The p53 pathway: positive and negative feedback loops. Oncogene 24:2899-908 (2005) doi:10.1038/sj.onc.1208615
  Balint E E and Vousden KH. Activation and activities of the p53 tumour suppressor protein. Br J Cancer 85:1813-23 (2001) doi:10.1054/bjoc.2001.2128
  Taylor WR and Stark GR. Regulation of the G2/M transition by p53. Oncogene 20:1803-15 (2001) doi:10.1038/sj.onc.1204252
  Hofseth LJ et al. p53: 25 years after its discovery. Trends Pharmacol Sci 25:177-81 (2004) doi:10.1016/j.tips.2004.02.009
  Pietenpol JA and Stewart ZA. Cell cycle checkpoint signaling: cell cycle arrest versus apoptosis. Toxicology 181-182:475-81 (2002) doi:10.1016/S0300-483X(02)00460-2
  Tokino T and Nakamura Y. The role of p53-target genes in human cancer. Crit Rev Oncol Hematol 33:1-6 (2000) doi:10.1016/S1040-8428(99)00051-7
  Hermeking H and Benzinger A. 14-3-3 proteins in cell cycle regulation. Semin Cancer Biol 16:183-92 (2006) doi:10.1016/j.semcancer.2006.03.002
  Sherr CJ. Divorcing ARF and p53: an unsettled case. Nat Rev Cancer 6:663-73 (2006) doi:10.1038/nrc1954
  Feng Z et al. The regulation of AMPK beta1, TSC2, and PTEN expression by p53: stress, cell and tissue specificity, and the role of these gene products in modulating the IGF-1-AKT-mTOR pathways. Cancer Res 67:3043-53 (2007) doi:10.1158/0008-5472.CAN-06-4149
  Resnick-Silverman L and Manfredi JJ. Two Faces of SIVA. Cancer Discov 5:581-3 (2015) doi:10.1158/2159-8290.CD-15-0484
  Resch U et al. Siva1 is a XIAP-interacting protein that balances NFkappaB and JNK signalling to promote apoptosis. J Cell Sci 122:2651-61 (2009) doi:10.1242/jcs.049940
  Barkinge JL et al. The p53-induced Siva-1 plays a significant role in cisplatin-mediated apoptosis. J Carcinog 8:2 (2009) doi:10.4103/1477-3163.45389
  Ohiro Y et al. A novel p53-inducible apoptogenic gene, PRG3, encodes a homologue of the apoptosis-inducing factor (AIF). FEBS Lett 524:163-71 (2002) doi:10.1016/S0014-5793(02)03049-1
  Hu Y et al. Caspase cleavage of iASPP potentiates its ability to inhibit p53 and NF-kappaB. Oncotarget 6:42478-90 (2015) doi:10.18632/oncotarget.6478
